purine deoxyribonucleosides degradation I in Candidatus Merdicola faecigallinarum
Subsystem of Merdicola_faecigallinarum_corn_gapFilled_adapted (ParkinsonLab/Chicken_microbiome), a genome-scale metabolic model of Candidatus Merdicola faecigallinarum. It holds 13 reactions and 2 genes.

reaction | equation | compartment | EC | gene rule | PMID
rxn01137_c0: Adenosine aminohydrolase | H2O + H+ + Adenosine => NH3 + Inosine | cytosol | 3.5.4.4 | - | -
rxn01358_c0: inosine:phosphate alpha-D-ribosyltransferase | Phosphate + Inosine <=> Ribose 1-phosphate + HYXN | cytosol | 2.4.2.1 | k141_209_5560_6261 | -
rxn01985_c0: Deoxyinosine:orthophosphate ribosyltransferase | Phosphate + Deoxyinosine <=> deoxyribose-1-phosphate + HYXN | cytosol | 2.4.2.2, 2.4.2.4 | k141_209_5560_6261 or k141_217_16058_14943 | -
rxn01446_c0: Deoxyguanosine:orthophosphate ribosyltransferase | Phosphate + Deoxyguanosine <=> deoxyribose-1-phosphate + Guanine | cytosol | 2.4.2.2, 2.4.2.4 | k141_209_5560_6261 or k141_217_16058_14943 | -
rxn01548_c0: guanosine:phosphate alpha-D-ribosyltransferase | Phosphate + Guanosine <=> Ribose 1-phosphate + Guanine | cytosol | 2.4.2.1 | k141_209_5560_6261 | -
rxn01138_c0: Adenosine:phosphate alpha-D-ribosyltransferase | Phosphate + Adenosine <=> Ribose 1-phosphate + Adenine | cytosol | 2.4.2.1 | k141_209_5560_6261 | -
rxn01859_c0: Deoxyadenosine:orthophosphate ribosyltransferase | Phosphate + Deoxyadenosine <=> Adenine + deoxyribose-1-phosphate | cytosol | 2.4.2.1 | k141_209_5560_6261 | -
rxn01799_c0: deoxyuridine:orthophosphate 2-deoxy-D-ribosyltransferase | Phosphate + Deoxyuridine <=> Uracil + deoxyribose-1-phosphate | cytosol | 2.4.2.2, 2.4.2.4 | k141_209_5560_6261 or k141_217_16058_14943 | -
rxn01684_c0: purine-nucleoside:phosphate ribosyltransferase | Phosphate + Nebularine <=> Ribose 1-phosphate + Purine | cytosol | 2.4.2.1 | k141_209_5560_6261 | -
rxn01646_c0: N-Ribosylnicotinamide:orthophosphate ribosyltransferase | Phosphate + N-Ribosylnicotinamide => H+ + Ribose 1-phosphate + Nicotinamide | cytosol | 2.4.2.1 | k141_209_5560_6261 | -
rxn01647_c0: Nicotinate D-ribonucleoside:orthophosphate ribosyltransferase | Phosphate + Nicotinate D-ribonucleoside => H+ + Ribose 1-phosphate + Niacin | cytosol | 2.4.2.1 | k141_209_5560_6261 | -
rxn01649_c0: Xanthosine:orthophosphate ribosyltransferase | Phosphate + Xanthosine => Ribose 1-phosphate + XAN | cytosol | 2.4.2.1 | k141_209_5560_6261 | -
rxn01858_c0: Deoxyadenosine aminohydrolase | H2O + H+ + Deoxyadenosine => NH3 + Deoxyinosine | cytosol | 3.5.4.4 | - | -

Genes: k141_209_5560_6261, k141_217_16058_14943